Organism: Aegilops tauschii
Source: MapMan bin assignment (PLAZA 5.0)

Genes assigned to this bin (4):
AET1Gv20616900, AET2Gv20925300, AET3Gv20714100, AET4Gv20025500

MapMan bin: Cell cycle organisation > cytokinesis > endoplasmic reticulum (ER) reorganisation > ER body formation factor (NAIP)
Identifier: 13.4.5.4
Parent bin: Cell cycle organisation > cytokinesis > endoplasmic reticulum (ER) reorganisation
